A KEGG organism pathway
Organism: Methanoregula boonei (Prokaryotes > Archaea > Methanobacteriota > Methanoregula)
The steps and any description are KEGG's general ones. This genome's genes are matched to them by orthology.

Genes
- Mboo_2216: Phosphopyruvate hydratase [K01689; EC 4.2.1.11]
- Mboo_0649: DEAD/DEAH box helicase domain protein [K05592; EC 5.6.2.7]
- Mboo_1092: ATP-dependent DNA helicase, RecQ family [K03654; EC 5.6.2.4]
- Mboo_2210: beta-lactamase domain protein [K12574; EC 3.1.-.-]
- Mboo_1207: chaperone protein DnaK [K04043]
- Mboo_1606: chaperone protein DnaK [K04043]
- Mboo_1091: chaperonin GroEL [K04077; EC 5.6.1.7]
- Mboo_1454: Polyphosphate kinase [K00937; EC 2.7.4.1]

This pathway is RNA degradation - Methanoregula boonei.
KEGG pathway mbn03018
Class: Genetic Information Processing > Folding, sorting and degradation

The correct processing, quality control and turnover of cellular RNA molecules are critical to many aspects in the expression of genetic information. In eukaryotes, two major pathways of mRNA decay exist and both pathways are initiated by poly(A) shortening of the mRNA. In the 5' to 3' pathway, this is followed by decapping which then permits the 5' to 3' exonucleolytic degradation of transcripts. In the 3' to 5' pathway, the exosome, a large multisubunit complex, plays a key role. The exosome exists in archaeal cells, too. In bacteria, endoribonuclease E, a key enzyme involved in RNA decay and processing, organizes a protein complex called degradosome. RNase E or R interacts with the phosphate-dependent exoribonuclease polynucleotide phosphorylase, DEAD-box helicases, and additional factors in the RNA-degrading complex.
